Isopentenyl diphosphate biosynthesis via DXP pathway in Bordetella pertussis 18323

Class: Isoprenoid biosynthesis. Proteins placed by automatic annotation (unreviewed entries).

Sub-pathway: isopentenyl diphosphate from 1-deoxy-D-xylulose 5-phosphate
Step 1 of 6: 1-deoxy-D-xylulose-5-phosphate reductoisomerase (EC 1.1.1.267). Genes: dxr (BN118_1082, A0A0T7CLY4)
  2-C-methyl-D-erythritol 4-phosphate + NADP(+) = 1-deoxy-D-xylulose 5-phosphate + NADPH + H(+) [RHEA:13717]
Step 2 of 6: 2-C-methyl-D-erythritol 4-phosphate cytidylyltransferase (EC 2.7.7.60). Genes: ispD (BN118_2359, A0A0T7CQK5)
  2-C-methyl-D-erythritol 4-phosphate + CTP + H(+) = 4-CDP-2-C-methyl-D-erythritol + diphosphate [RHEA:13429]
Step 3 of 6: 4-(cytidine 5'-diphospho)-2-C-methyl-D-erythritol kinase (EC 2.7.1.148). Genes: ispE (BN118_2791, A0A0T7CRF2)
  4-CDP-2-C-methyl-D-erythritol + ATP = 4-CDP-2-C-methyl-D-erythritol 2-phosphate + ADP + H(+) [RHEA:18437]
Step 4 of 6: 2-C-methyl-D-erythritol 2,4-cyclodiphosphate synthase (EC 4.6.1.12). Genes: ispF (BN118_2358, A0A0T7CMU0)
  4-CDP-2-C-methyl-D-erythritol 2-phosphate = 2-C-methyl-D-erythritol 2,4-cyclic diphosphate + CMP [RHEA:23864]
Step 5 of 6: (E)-4-hydroxy-3-methylbut-2-enyl-diphosphate synthase (flavodoxin) (EC 1.17.7.3). Genes: ispG (BN118_1737, A0A0T7CKZ9)
  (2E)-4-hydroxy-3-methylbut-2-enyl diphosphate + oxidized [flavodoxin] + H2O + 2 H(+) = 2-C-methyl-D-erythritol 2,4-cyclic diphosphate + reduced [flavodoxin] [RHEA:43604]
Step 6 of 6: 4-hydroxy-3-methylbut-2-enyl diphosphate reductase (EC 1.17.7.4). Genes: lytB (BN118_1202, A0A0U1RNA0)
  isopentenyl diphosphate + 2 oxidized [2Fe-2S]-[ferredoxin] + H2O = (2E)-4-hydroxy-3-methylbut-2-enyl diphosphate + 2 reduced [2Fe-2S]-[ferredoxin] + 2 H(+) [RHEA:24488]
  dimethylallyl diphosphate + 2 oxidized [2Fe-2S]-[ferredoxin] + H2O = (2E)-4-hydroxy-3-methylbut-2-enyl diphosphate + 2 reduced [2Fe-2S]-[ferredoxin] + 2 H(+) [RHEA:24825]
